Organism: Pistacia vera

Inferred computationally, by protein orthology, from the curated rice pathway; names of forms and residue numbers follow that pathway's proteins.

Steps (the source gives no order; links and order are inferred where one step's product is used by another):

1. Expression of bZIP23 (ABA-dependent)
Outputs: Homologues of OsAREB8
Compartment: nucleoplasm
Where:
  Homologues of OsAREB8 = any of LOC116140865, LOC116125588
Followed by: step 2

2. Expression of TOC1 (ABA-dependent)
Outputs: Homologues of TOC1
Compartment: nucleoplasm
Activated by: Homologues of OsAREB8
Where:
  Homologues of TOC1 = any of LOC116113656, LOC116122130

3. Expression of Ehd2 (ABA-dependent)
Outputs: LOC116145852
Compartment: nucleoplasm

4. Expression of PhyB (ABA-dependent)
Outputs: LOC116115773
Compartment: nucleoplasm
Inhibitors (-): ABA
Where:
  ABA = (+)-abscisate

Genes (6): LOC116113656, LOC116115773, LOC116122130, LOC116125588, LOC116140865, LOC116145852

Name of the pathway: Drought escape (DE) via ABA-dependent pathway
Plant Reactome R-PVE-9928995

Parent pathway: Mild drought